One subsystem of Path2Models BMID000000142260, a genome-scale metabolic model of Candidatus Nitrosopumilus koreensis AR1: 6 reactions and 3 genes.
The model assigns no subsystems; reactions are grouped by the KEGG pathway of their KEGG reaction, so a group may be only a fragment of its pathway. Arrows are two-way because the pipeline did not curate directions.

1. (5-Glutamyl)-peptide:amino-acid 5-glutamyltransferase, EC 2.3.2.2
   H2O + R-S-Glutathione <=> H(+) + R-S-Cysteinylglycine + L-glutamate  (intracellular)
   Genes: ggt [NKOR_07600]

2. R04951, EC 3.4.11.1, 3.4.11.2, 3.4.11.23, 3.4.13.-
   H2O + R-S-Cysteinylglycine <=> S-alkyl-L-cysteine + glycine  (intracellular)
   Genes: NKOR_RS01355 [NKOR_01325]

3. L-cysteinylglycine dipeptidase, EC 3.4.11.1, 3.4.11.2, 3.4.11.23, 3.4.13.-, 3.4.13.18, 3.4.13.3
   H2O + L-cysteinylglycine <=> glycine + L-cysteine zwitterion  (intracellular)
   Genes: NKOR_RS01355 [NKOR_01325]

4. glutathione gamma-glutamylaminopeptidase, EC 2.3.2.2, 3.4.11.4, 3.4.19.13
   H2O + glutathione <=> L-cysteinylglycine + L-glutamate  (intracellular)
   Genes: ggt [NKOR_07600]

5. glutathione:L-amino-acid 5-glutamyltransferase, EC 2.3.2.2
   H(+) + an L-amino acid + glutathione <=> 5-L-glutamyl amino acid + L-cysteinylglycine  (intracellular)
   Genes: ggt [NKOR_07600]

6. Isocitrate:NADP+ oxidoreductase (decarboxylating), EC 1.1.1.42
   CO(2) + 2-oxoglutarate + NADPH <=> NADP(+) + isocitrate(3-)  (intracellular)
   Genes: NKOR_RS07590 [NKOR_07655]

Genes: ggt, NKOR_RS07590, NKOR_RS01355

Subsystem: Glutathione metabolism